Glutamate biosynthesis V

Organism: Fraxinus excelsior (European ash)
Source: Plant Reactome R-FEX-1119420; GO: L-glutamate biosynthetic process (GO:0097054)

Inferred computationally, by protein orthology, from the curated rice pathway; names of forms and residue numbers follow that pathway's proteins.

Parent pathway: Amino acid biosynthesis

Steps:

(1) L-glutamine+2-oxaloglutarate+ 2 reduced ferredoxins->2 L-glutamate+2 oxidized ferredoxins
Equation: 2 a reduced ferredoxin + L-Gln + 2OG -> 2 L-Glu + 2 an oxidized ferredoxin
Compartment: plastid stroma
Enzyme or catalyst: Homologues of glutamate synthase (ferredoxin) (LOC_OS07G46460.1), glutamate synthase (ferredoxin) activity (EC 1.4.7.1)
Where:
  L-Gln = L-glutamine zwitterion
  2OG = 2-oxoglutarate(2-)
  L-Glu = L-glutamate(1-)
  Homologues of glutamate synthase (ferredoxin) (LOC_OS07G46460.1) = any of FRAEX38873_v2_000216200, FRAEX38873_v2_000162050
Follows, from another pathway: Formation of L-Gln from L-Glu in cytosol (in Glutamine biosynthesis I)

Participating genes (2): FRAEX38873_v2_000162050, FRAEX38873_v2_000216200